L-homocysteine biosynthesis in Planktosalinus lacus

Class: Amino-acid biosynthesis. Proteins placed by automatic annotation (unreviewed entries).

Sub-pathway: L-homocysteine from S-adenosyl-L-homocysteine
Step 1 of 1: adenosylhomocysteinase (EC 3.13.2.1). Genes: ahcY (GCM10011312_19610, A0A8J2VBP2)
  S-adenosyl-L-homocysteine + H2O = L-homocysteine + adenosine [RHEA:21708]
